# Phytohormone action > strigolactone > perception and signal transduction > signal transducer (KUF1)

Organism: Chenopodium quinoa
Source: MapMan bin assignment (PLAZA 5.0)

Genes assigned to this bin (3):
- AUR62007434
- AUR62027304
- AUR62022382

Identifier: 11.9.2.4
Parent bin: Phytohormone action > strigolactone > perception and signal transduction
